Organism: Cardamine hirsuta
Source: MapMan bin assignment (PLAZA 5.0)

Genes assigned to this bin (1):
- CARHR197300

MapMan bin: Cell cycle organisation > germline development > embryogenesis > regulatory factor (GEX3)
Identifier: 13.7.4.2
Parent bin: Cell cycle organisation > germline development > embryogenesis
